Pathway: Starch and sucrose metabolism - Mycolicibacterium gilvum PYR-GCK
KEGG pathway mgi00500
Organism: Mycolicibacterium gilvum PYR-GCK (Prokaryotes > Bacteria > Actinomycetota > Mycolicibacterium)
Derived from the reference map by orthology, which does not show that the pathway is active here.
Class: Metabolism > Carbohydrate metabolism

Glycogen biosynthesis, glucose-1P => glycogen/starch (module M00854, complete in this genome):
Step 1: D-Glucose 1-phosphate => UDP-glucose. UTP + D-Glucose 1-phosphate <=> Diphosphate + UDP-glucose (R00289, EC 2.7.7.9). Catalysed by UTP--glucose-1-phosphate uridylyltransferase: Mflv_1897.
Step 2: UDP-glucose => Amylose. UDP-glucose + Amylose <=> UDP + Amylose (R00292, EC 2.4.1.11). Catalysed by glycogen synthase: Mflv_3449, Mflv_4262.
Step 3: From the substrate of step 1: D-Glucose 1-phosphate => ADP-glucose. ATP + D-Glucose 1-phosphate <=> Diphosphate + ADP-glucose (R00948, EC 2.7.7.27). Catalysed by glucose-1-phosphate adenylyltransferase: Mflv_2193.
Step 4: ADP-glucose => Amylose. Reaction R02421. No gene is listed for this step.
Step 5: Amylose <=> Starch (R02110, EC 2.4.1.18). Catalysed by 1,4-alpha-glucan branching enzyme: Mflv_2343; 1,4-alpha-glucan branching enzyme: Mflv_4261.

Trehalose biosynthesis, D-glucose-1P => trehalose (module M00565, partly present):
Step 1: D-Glucose 1-phosphate => ADP-glucose. Reaction R00948 (Mflv_2193), as in step 3 of module M00854.
Step 2: ADP-glucose => Amylose. Reaction R02421. No gene is listed for this step.
Step 3: Amylose => Starch. Reaction R02110 (Mflv_2343, Mflv_4261), as in step 5 of module M00854.
Step 4: Starch => Maltodextrin. Starch + n H2O <=> (n+1) Maltodextrin (R11261, EC 3.2.1.68). Catalysed by isoamylase: Mflv_1088, Mflv_3631.
Step 5: Maltodextrin <=> 1-alpha-D-[(1->4)-alpha-D-Glucosyl](n-1)-alpha-D-glucopyranoside (R01824, EC 5.4.99.15). Catalysed by (1->4)-alpha-D-glucan 1-alpha-D-glucosylmutase: Mflv_3632.
Step 6: 1-alpha-D-[(1->4)-alpha-D-Glucosyl](n-1)-alpha-D-glucopyranoside => alpha,alpha-Trehalose. 1-alpha-D-[(1->4)-alpha-D-Glucosyl](n-1)-alpha-D-glucopyranoside + H2O <=> alpha,alpha-Trehalose + Maltodextrin (R11256, EC 3.2.1.141). Catalysed by maltooligosyltrehalose trehalohydrolase: Mflv_3633.

Glycogen degradation, glycogen => glucose-6P (module M00855, partly present):
Step 1: Starch => D-Glucose 1-phosphate. Starch + Orthophosphate <=> Amylose + D-Glucose 1-phosphate (R02111, EC 2.4.1.1). Catalysed by glycogen phosphorylase: Mflv_2345, Mflv_5144; 4-alpha-glucanotransferase: Mflv_0996, Mflv_3421.
Step 2: D-Glucose 1-phosphate <=> D-Glucose 6-phosphate (R08639, EC 5.4.2.2). Catalysed by phosphoglucomutase: Mflv_4406.

Further reactions:
- D-Glucose => D-Glucose 6-phosphate. ATP + D-Glucose <=> ADP + D-Glucose 6-phosphate (R00299, EC 2.7.1.2). Catalysed by glucokinase: Mflv_5102.
- alpha,alpha-Trehalose => D-Glucose. alpha,alpha-Trehalose + H2O <=> 2 D-Glucose (R00010, EC 3.2.1.28). Catalysed by alpha,alpha-trehalase: Mflv_2676.
- D-Glucose 6-phosphate <=> D-Fructose 6-phosphate (R00771, EC 5.3.1.9). Catalysed by glucose-6-phosphate isomerase: Mflv_1857.
- UDP-glucose + D-Glucose 6-phosphate => alpha,alpha'-Trehalose 6-phosphate. UDP-glucose + alpha-D-Glucose 6-phosphate <=> UDP + alpha,alpha'-Trehalose 6-phosphate (R02737, EC 2.4.1.15). Catalysed by trehalose 6-phosphate synthase: Mflv_1566.
- alpha,alpha'-Trehalose 6-phosphate => alpha,alpha-Trehalose. alpha,alpha'-Trehalose 6-phosphate + H2O <=> alpha,alpha-Trehalose + Orthophosphate (R02778, EC 3.1.3.12). Catalysed by trehalose 6-phosphate phosphatase: Mflv_1458.
- D-Glucose 1-phosphate + ADP-glucose => alpha-Maltose 1-phosphate. ADP-glucose + D-Glucose 1-phosphate <=> ADP + alpha-Maltose 1-phosphate (R11530, EC 2.4.1.342). Catalysed by alpha-maltose-1-phosphate synthase: Mflv_2191.
- alpha-Maltose 1-phosphate => Amylose. alpha-Maltose 1-phosphate + Amylose(n) <=> Orthophosphate + Amylose(n+2) (R09994, EC 2.4.99.16). Catalysed by starch synthase (maltosyl-transferring): Mflv_2344.
- Cellulose => Cellodextrin. Cellulose + H2O <=> Cellulose + Cellodextrin (R11307, EC 3.2.1.4). Catalysed by endoglucanase: Mflv_1003.
- Cellodextrin <=> Cellobiose (R11308, EC 3.2.1.4). Catalysed by endoglucanase: Mflv_1003.
- Starch <=> Dextrin + Maltose (R02112, EC 3.2.1.133). Catalysed by cyclomaltodextrinase / maltogenic alpha-amylase / neopullulanase: Mflv_3333.
- Maltose => D-Glucose. Maltose + H2O <=> 2 D-Glucose (R00028, EC 3.2.1.20). Catalysed by alpha-glucosidase: Mflv_3849.
- Maltose => D-Glucose + Amylose. Amylose + n D-Glucose <=> n Maltose (R05196, EC 2.4.1.25). Catalysed by 4-alpha-glucanotransferase: Mflv_0996, Mflv_3421.
- Maltose => alpha-Maltose 1-phosphate. ATP + Maltose <=> ADP + alpha-Maltose 1-phosphate (R09945, EC 2.7.1.175). Catalysed by maltokinase: Mflv_1087.
- Cyclomaltodextrin => Maltodextrin. Cyclomaltodextrin + H2O <=> Maltodextrin (R03122, EC 3.2.1.54). Catalysed by cyclomaltodextrinase / maltogenic alpha-amylase / neopullulanase: Mflv_3333.
- Maltodextrin => Maltose. Maltodextrin + H2O <=> Maltose (R11262, EC 3.2.1.133). Catalysed by cyclomaltodextrinase / maltogenic alpha-amylase / neopullulanase: Mflv_3333.
- Sucrose => D-Glucose + D-Fructose. Sucrose + H2O <=> D-Fructose + D-Glucose (R00801, EC 3.2.1.20). Catalysed by alpha-glucosidase: Mflv_3849.
- D-Fructose => D-Fructose 6-phosphate. ATP + D-Fructose <=> ADP + D-Fructose 6-phosphate (R00760, EC 2.7.1.4). Catalysed by fructokinase: Mflv_1827.

Modules complete in this genome:
- Glycogen biosynthesis, glucose-1P => glycogen/starch (M00854)
